Photosystem I in Piscinibacter XHJ-5

Genome GCF_029855045.1 (Betaproteobacteria); 2 of 17 orthologous groups present.

- Ycf3, Photosystem I assembly protein Ycf3, contains TPR repeats (COG5713): P7V53_RS10985 (WP_280155519.1, 881 aa), P7V53_RS23950 (WP_280152007.1, 988 aa)
- Ycf37, Photosystem I assembly protein Ycf37, contains TPR repeats (COG5714): P7V53_RS04730 (WP_280154325.1, 166 aa), P7V53_RS16000 (WP_280150370.1, 182 aa)
Not found in this genome: PsaA (COG5701), PsaB (COG5702), PsaC (COG5703), PsaD (COG5704), PsaE (COG5705), PsaF (COG5706), PsaI (COG5707), PsaJ (COG5708), PsaK (COG5709), PsaL (COG5710), PsaM (COG5711), Ycf4 (COG5712), Ycf33 (COG5715), LHCA5 (COG5743), PsaX (COG5745)
